A KEGG organism pathway
Organism: Kroppenstedtia eburnea (Prokaryotes > Bacteria > Bacilli > Kroppenstedtia)
The steps and any description are KEGG's general ones. This genome's genes are matched to them by orthology.

[Reactions]
- L-Glutamate => 2-Oxoglutarate. L-Glutamate + NAD+ + H2O <=> 2-Oxoglutarate + Ammonia + NADH + H+ (R00243, EC 1.4.1.2). Catalysed by glutamate dehydrogenase: GXN75_08490, GXN75_10055.
- L-Alanine <=> Pyruvate. L-Alanine + NAD+ + H2O <=> Pyruvate + Ammonia + NADH + H+ (R00396, EC 1.4.1.1). Catalysed by alanine dehydrogenase: ald (GXN75_08260).

This pathway is Taurine and hypotaurine metabolism - Kroppenstedtia eburnea.
KEGG pathway keb00430
Class: Metabolism > Metabolism of other amino acids
